One subsystem of AGORA2 Lactobacillus coleohominis 101 4 CHN, a genome-scale metabolic model of Lactobacillus coleohominis 101 4 CHN, version 2.01: 5 reactions.
Reactions are grouped by the subsystem they have in other AGORA2 strains.

- ATP + Cobinamide + H+ <-> Adenosyl cobinamide + triphosphate(5-) in the cytoplasm. Cobinamide adenyltransferase (EC 2.5.1.17), no gene assigned.
- Adenosyl cobinamide + ATP -> Adenosyl cobinamide phosphate + ADP + H+ in the cytoplasm. Adenosyl cobinamide kinase (EC 2.7.1.156), no gene assigned.
- Adenosyl cobinamide phosphate + GTP + H+ -> Adenosine-GDP-cobinamide + Diphosphate in the cytoplasm. Adenosyl cobinamide phosphate guanyltransferase (EC 2.7.1.156), no gene assigned.
- Adenosine-GDP-cobinamide + N1-(alpha-D-ribosyl)-5,6-dimethylbenzimidazole -> Adenosylcobalamin + GMP + H+ in the cytoplasm. Adenosylcobalamin 5-phosphate synthase (EC 3.1.3.73), no gene assigned.
- N1-(5-Phospho-alpha-D-ribosyl)-5,6-dimethylbenzimidazole + H2O -> phosphate + N1-(alpha-D-ribosyl)-5,6-dimethylbenzimidazole in the cytoplasm. alpha-ribazole 5-phosphate phosphatase (EC 3.1.3.-), no gene assigned.

Subsystem: Vitamin B12 metabolism